Nucleotide interconversion in Paraprevotella xylaniphila YIT 11841
Subsystem of AGORA2 Paraprevotella xylaniphila YIT 11841, a genome-scale metabolic model of Paraprevotella xylaniphila YIT 11841, version 2.01. It holds 66 reactions and 36 genes.
Reactions are grouped by the subsystem they have in other AGORA2 strains.

- 2,3-cyclic UMP(1-) + H2O → 3-UMP(2-) + H+ in the cytoplasm. 2,3-Cyclic UMP 3-nucleotidohydrolase (EC 3.1.4.16), encoded by g.3278.peg.1458.
- 2,3-Cyclic CMP + H2O → 3-cmp + H+ in the cytoplasm. 2,3-Cyclic CMP 3-nucleotidohydrolase (EC 3.1.4.16), encoded by g.3278.peg.1458.
- 2,3-Cyclic AMP + H2O → 3-AMP(2-) + H+ in the cytoplasm. 2,3-Cyclic AMP 3-nucleotidohydrolase (EC 3.1.4.16), encoded by g.3278.peg.1458.
- 2,3-Cyclic GMP + H2O → 3-GMP + H+ in the cytoplasm. 2,3-Cyclic GMP 3-nucleotidohydrolase (EC 3.1.4.16), encoded by g.3278.peg.1458.
- ATP + Deoxycytidine ⇌ ADP + dCMP + H+ in the cytoplasm. deoxycytidine kinase (EC 2.7.1.74), no gene assigned.
- ATP + dCMP ⇌ ADP + dCDP in the cytoplasm. Cytidylate Kinase (dCMP) (EC 2.7.4.13, 2.7.4.14, 2.7.4.25), encoded by g.3278.peg.2166 or g.3278.peg.2933.
- AMP + dCTP ⇌ ADP + dCDP in the cytoplasm. adenylate kinase (dCTP), encoded by 762982.3.3051_17.peg.
- ATP + dCDP ⇌ ADP + dCTP in the cytoplasm. Nucleoside-Diphosphate Kinase (ATP:dCDP) (EC 2.7.4.6), encoded by g.3278.peg.25.
- AMP + ATP ⇌ 2 ADP in the cytoplasm. Adenylate Kinase (EC 2.7.4.3), encoded by 762982.3.3051_17.peg.
- AMP + GTP ⇌ ADP + GDP in the cytoplasm. Adentylate Kinase (GTP) (EC 2.7.4.10, 2.7.4.4), encoded by 762982.3.3051_17.peg.
- ADPribose + H2O → AMP + 2 H+ + alpha-D-Ribose 5-phosphate in the cytoplasm. ADPribose Diphosphatase (EC 3.6.1.13), encoded by g.3278.peg.1110.
- Adenylylselenate + ATP → 3-Phosphoadenylylselenate + ADP + H+ in the cytoplasm. Adenylyl-Selenate Kinase (EC 2.7.1.25), encoded by 762982.3.peg.2704.
- L-aspartate + GTP + IMP → N6-(1,2-Dicarboxyethyl)-AMP + GDP + 2 H+ + phosphate in the cytoplasm. Adenylosuccinate Synthase (EC 6.3.4.4), encoded by 762982.3.1492.peg.
- AMP + H2O → Adenine + alpha-D-Ribose 5-phosphate in the cytoplasm. AMP nucleosidase (EC 3.2.2.4), encoded by g.3278.peg.33.
- Adenosine + phosphate ⇌ Adenine + alpha-D-Ribose 1-phosphate in the cytoplasm. Purine-Nucleoside Phosphorylase (Adenosine) (EC 2.4.2.1), encoded by g.3278.peg.586 or g.3278.peg.2873.
- phosphate + xanthosine ⇌ alpha-D-Ribose 1-phosphate + Xanthine in the cytoplasm. Purine-Nucleoside Phosphorylase (Xanthosine) (EC 2.4.2.-, 2.4.2.1), encoded by g.3278.peg.586 or g.3278.peg.2873.
- H2O + adenosine 3,5-bismonophosphate(4-) → AMP + phosphate in the cytoplasm. 3, 5-Bisphosphate Nucleotidase (EC 3.1.3.7, 3.1.3.97), encoded by g.3278.peg.886.
- ATP + Cytidine → ADP + CMP + H+ in the cytoplasm. ATPcytidine 5-Phosphotransferase (EC 2.7.1.213, 2.7.1.48), encoded by g.3278.peg.716 or g.3278.peg.2979 or g.3278.peg.3136.
- Cytidine + GTP → CMP + GDP + H+ in the cytoplasm. cytidine kinase (GTP) (EC 2.7.1.213, 2.7.1.48), encoded by g.3278.peg.2979 or g.3278.peg.716 or g.3278.peg.3136.
- ATP + CMP ⇌ ADP + CDP in the cytoplasm. Cytidylate Kinase (CMP) (EC 2.7.4.14, 2.7.4.25), encoded by g.3278.peg.2166 or g.3278.peg.2933.
- AMP + CTP ⇌ ADP + CDP in the cytoplasm. adenylate kinase (CTP), encoded by 762982.3.3051_17.peg.
- ATP + CDP ⇌ ADP + CTP in the cytoplasm. Nucleoside-Diphosphate Kinase (ATP:CDP) (EC 2.7.4.6), encoded by g.3278.peg.25.
- CTP + Reduced thioredoxin → dCTP + H2O + Oxidized thioredoxin in the cytoplasm. ribonucleoside-triphosphate reductase (CTP) (EC 1.17.4.2), encoded by g.3278.peg.436.
- ATP + dGMP ⇌ ADP + dGDP in the cytoplasm. Deoxyguanylate Kinase (dGMP:ATP) (EC 2.7.4.12, 2.7.4.13, 2.7.4.8), encoded by g.3278.peg.3109 or g.3278.peg.3109.
- AMP + dGTP ⇌ ADP + dGDP in the cytoplasm. adenylate kinase (dGTP), encoded by 762982.3.3051_17.peg.
- ATP + dGDP ⇌ ADP + dGTP in the cytoplasm. Nucleoside-Diphosphate Kinase (ATP:dGDP) (EC 2.7.4.6), encoded by g.3278.peg.25.
- dGTP + H2O → Deoxyguanosine + triphosphate(5-) in the cytoplasm. Nucleoside triphosphate tripolyhydrolase (EC 3.1.5.1), encoded by g.3278.peg.1069.
- AMP + triphosphate(5-) ⇌ ADP + Diphosphate in the cytoplasm. adenylate kinase (Inorganic triphosphate) (EC 2.7.4.3), encoded by g.3278.peg.2229.
- ATP + Deoxyuridine → ADP + dUMP + H+ in the cytoplasm. Deoxyuridine Kinase (ATP:Deoxyuridine) (EC 2.7.1.145, 2.7.1.21), encoded by g.3278.peg.1691.
- dUMP + 5,10-Methylenetetrahydrofolate → 7,8-Dihydrofolate + dTMP in the cytoplasm. Thymidylate Synthase (EC 2.1.1.45), encoded by 762982.3.2884_20.peg.
- ATP + dTMP → ADP + dTDP in the cytoplasm. DTMP Kinase (EC 2.7.4.12, 2.7.4.13, 2.7.4.9), no gene assigned.
- AMP + dTTP ⇌ ADP + dTDP in the cytoplasm. adenylate kinase (dTTP), encoded by 762982.3.3051_17.peg.
- ATP + dTDP ⇌ ADP + dTTP in the cytoplasm. Nucleoside-Diphosphate Kinase (ATP:dTDP) (EC 2.7.4.6), encoded by g.3278.peg.25.
- ATP + dUMP ⇌ ADP + dUDP in the cytoplasm. ATP:dUMP Phosphotransferase (EC 3.2.1.18), encoded by g.3278.peg.1477 or g.3278.peg.3109.
- AMP + dUTP ⇌ ADP + dUDP in the cytoplasm. adenylate kinase (dUTP), encoded by 762982.3.3051_17.peg.
- ATP + dUDP ⇌ ADP + dUTP in the cytoplasm. Nucleoside-Diphosphate Kinase (ATP:dUDP) (EC 2.7.4.6), encoded by g.3278.peg.25.
- Deoxyuridine + phosphate ⇌ 2-Deoxy-D-ribose 1-phosphate + uracil in the cytoplasm. Deoxyuridine Phosphorylase (EC 2.4.2.1, 2.4.2.2, 2.4.2.3, 2.4.2.4), encoded by g.3278.peg.2873 or g.3278.peg.586.
- H2O + IMP + NAD+ → H+ + NADH + Xanthosine 5-phosphate in the cytoplasm. IMP Dehydrogenase (EC 1.1.1.205), encoded by 762982.3.243_19.peg.
- ATP + L-glutamine + H2O + Xanthosine 5-phosphate → AMP + L-glutamate + GMP + 2 H+ + Diphosphate in the cytoplasm. GMP Synthase (EC 6.3.5.2), encoded by 762982.3.919_17.peg.
- ATP + GMP ⇌ ADP + GDP in the cytoplasm. Guanylate Kinase (GMP:ATP) (EC 2.7.4.8), encoded by g.3278.peg.3109 or g.3278.peg.3109.
- dATP + GMP ⇌ dADP + GDP in the cytoplasm. guanylate kinase (GMPdATP) (EC 2.7.4.8), encoded by g.3278.peg.3109.
- AMP + dATP ⇌ ADP + dADP in the cytoplasm. adenylate kinase (dATP), encoded by 762982.3.3051_17.peg.
- ATP + dADP ⇌ ADP + dATP in the cytoplasm. Nucleoside-Diphosphate Kinase (ATP:dADP) (EC 2.7.4.6), encoded by g.3278.peg.25.
- ATP + dAMP(2-) ⇌ ADP + dADP in the cytoplasm. ATP:AMP Phosphotransferase Ec:2.7.4.11, encoded by g.3278.peg.2229 or g.3278.peg.2171.
- GMP + H2O → Guanosine + phosphate in the cytoplasm. 5-Nucleotidase (GMP) (EC 3.1.3.5), encoded by g.3278.peg.1458 or g.3278.peg.1688.
- Guanosine + H2O + H+ ⇌ Ammonium + xanthosine in the cytoplasm. Guanosine Aminohydrolase (EC 3.5.4.15), encoded by g.3278.peg.273.
- H2O + Xanthosine 5-phosphate → phosphate + xanthosine in the cytoplasm. 5-Nucleotidase (XMP) (EC 3.1.3.5), encoded by g.3278.peg.1458 or g.3278.peg.1688.
- ATP + GDP ⇌ ADP + GTP in the cytoplasm. Nucleoside-Diphosphate Kinase (ATP:GDP) (EC 2.7.4.6), encoded by g.3278.peg.25.
- ATP + UDP ⇌ ADP + UTP in the cytoplasm. Nucleoside-Diphosphate Kinase (ATP:UDP) (EC 2.7.4.6), encoded by 762982.3.1438_16.peg.
- ATP + Ammonium + UTP → ADP + CTP + 2 H+ + phosphate in the cytoplasm. CTP Synthase (NH3) (EC 6.3.4.2), encoded by g.3278.peg.577 or g.3278.peg.2778.
- Cytidine + UTP → CMP + H+ + UDP in the cytoplasm. UTPcytidine 5-phosphotransferase (EC 2.7.1.48), encoded by g.3278.peg.716 or g.3278.peg.2979 or g.3278.peg.3136.
- Reduced thioredoxin + UTP → dUTP + H2O + Oxidized thioredoxin in the cytoplasm. ribonucleoside-triphosphate reductase (UTP) (EC 1.17.4.2), encoded by g.3278.peg.436.
- AMP + UTP ⇌ ADP + UDP in the cytoplasm. Uridine triphosphate:AMP phosphotransferase (EC 2.7.4.10), encoded by 762982.3.3051_17.peg.
- dAMP(2-) + H2O → 2-deoxyadenosine + phosphate in the cytoplasm. 5-Nucleotidase (dAMP) (EC 3.1.3.5, 3.1.3.89), encoded by g.3278.peg.1688 or g.3278.peg.1458.
- AMP + H2O → Adenosine + phosphate in the cytoplasm. 5-Nucleotidase (AMP) (EC 3.1.3.5), encoded by g.3278.peg.1688 or g.3278.peg.1458.
- Adenosine + ATP → ADP + AMP + H+ in the cytoplasm. Adenosine Kinase (EC 2.7.1.20, 2.7.1.74), encoded by g.3278.peg.2283.
- dGMP + H2O → Deoxyguanosine + phosphate in the cytoplasm. 5-Nucleotidase (dGMP) (EC 3.1.3.5, 3.1.3.89), encoded by g.3278.peg.1688 or g.3278.peg.1458.
- H2O + Guanosine 3,5-bis(diphosphate) → GDP + Diphosphate in the cytoplasm. guanosine-3,5-bis(diphosphate) 3-diphosphatase (EC 3.1.7.2), encoded by g.3278.peg.2373.
- ATP + Reduced thioredoxin → dATP + H2O + Oxidized thioredoxin in the cytoplasm. ribonucleoside-triphosphate reductase (ATP) (EC 1.17.4.2), encoded by g.3278.peg.436.
- GTP + Reduced thioredoxin → dGTP + H2O + Oxidized thioredoxin in the cytoplasm. ribonucleoside-triphosphate reductase (GTP) (EC 1.17.4.2), encoded by g.3278.peg.436.
- ATP + H+ + sulfate → 5-adenylyl sulfate(2-) + Diphosphate in the cytoplasm. Sulfate Adenylyltransferase (EC 2.7.7.4), encoded by 762982.3.2702_9.peg or 762982.3.2703_10.peg.
- 5-adenylyl sulfate(2-) + ATP → ADP + H+ + Phosphoadenosine phosphosulfate in the cytoplasm. Adenylyl-Sulfate Kinase (EC 2.7.1.25), encoded by 762982.3.2704.peg.
- ATP + Thymidine → ADP + dTMP + H+ in the cytoplasm. Thymidine Kinase (ATP:Thymidine) (EC 2.7.1.145, 2.7.1.21), encoded by g.3278.peg.1691.
- ATP + UMP ⇌ ADP + UDP in the cytoplasm. UMP Kinase (EC 2.7.4.14, 2.7.4.22, 2.7.4.4), encoded by 762982.3.peg.2799.
- Cytidine + ITP(3-) → CMP + H+ + IDP(3-) in the cytoplasm. ITPcytidine 5-phosphotransferase (EC 2.7.4.14), encoded by g.3278.peg.2933 or g.3278.peg.2166 or g.3278.peg.3136.
- ATP + IDP(3-) ⇌ ADP + ITP(3-) in the cytoplasm. Nucleoside-Diphosphate Kinase (ATP:IDP) (EC 2.7.4.6), encoded by g.3278.peg.25.